16bestgem Scytosiphon promiscuus MALE: UTP and CTP de novo biosynthesis
Organism: Scytosiphon promiscuus
3 reactions and 30 genes.

- ATP + UMP → ADP + UDP in the cytosol. ATP:nucleoside-phosphate phosphotransferase, encoded by (S_promiscuus_M_contig45_13627_1) or (S_promiscuus_M_contig4_12200_1) or (S_promiscuus_M_contig51_15245_1) or (S_promiscuus_M_contig3_9276_1) or (S_promiscuus_M_contig24_7052_1) or (S_promiscuus_M_contig3_9276_1 and S_promiscuus_M_contig51_15245_1) or (S_promiscuus_M_contig13_2437_1) or (S_promiscuus_M_contig10_761_1 and S_promiscuus_M_contig5_14713_1 and S_promiscuus_M_contig89_18613_1 and S_promiscuus_M_contig49_14138_1 and S_promiscuus_M_contig35_10916_1 and S_promiscuus_M_contig13_2300_1 and S_promiscuus_M_contig89_18621_1).
- ATP + UDP → ADP + UTP in the cytosol. ATP:nucleoside-diphosphate phosphatransferase, encoded by (S_promiscuus_M_contig6_16542_1) or (S_promiscuus_M_contig9_19033_1) or (S_promiscuus_M_contig10_1097_1) or (S_promiscuus_M_contig10_897_1) or (S_promiscuus_M_contig19_4406_1) or (S_promiscuus_M_contig23_6881_1) or (S_promiscuus_M_contig39_11782_1) or (S_promiscuus_M_contig51_15245_1) or (S_promiscuus_M_contig31_10046_1) or (S_promiscuus_M_contig3_9276_1) or (S_promiscuus_M_contig10_1031_1) or (S_promiscuus_M_contig39_11942_1) or (S_promiscuus_M_contig35_10902_1) or (S_promiscuus_M_contig14_2863_1 and S_promiscuus_M_contig35_10902_1) or (S_promiscuus_M_contig39_11782_1 and S_promiscuus_M_contig10_1097_1) or (S_promiscuus_M_contig3_9276_1 and S_promiscuus_M_contig51_15245_1) or (S_promiscuus_M_contig19_4406_1 and S_promiscuus_M_contig74_17710_1 and S_promiscuus_M_contig10_897_1 and S_promiscuus_M_contig6_16542_1) or (S_promiscuus_M_contig74_17710_1) or (S_promiscuus_M_contig14_2863_1) or (S_promiscuus_M_contig4_12200_1) or (S_promiscuus_M_contig24_7052_1) or (S_promiscuus_M_contig19_4406_1 and S_promiscuus_M_contig10_897_1).
- ATP + UTP + L-glutamine + H2O → 2 H+ + ADP + phosphate + CTP + L-glutamate in the cytosol. UTP:ammonia ligase(ADP-forming), encoded by (S_promiscuus_M_contig8_18248_1 and S_promiscuus_M_contig10_1151_1) or (S_promiscuus_M_contig8_18248_1) or (S_promiscuus_M_contig10_1151_1) or (S_promiscuus_M_contig2_5600_1) or (S_promiscuus_M_contig9_18952_1).

Genes: S_promiscuus_M_contig8_18248_1, S_promiscuus_M_contig10_1151_1, S_promiscuus_M_contig2_5600_1, S_promiscuus_M_contig9_18952_1, S_promiscuus_M_contig45_13627_1, S_promiscuus_M_contig4_12200_1, S_promiscuus_M_contig51_15245_1, S_promiscuus_M_contig3_9276_1, S_promiscuus_M_contig24_7052_1, S_promiscuus_M_contig13_2437_1, S_promiscuus_M_contig10_761_1, S_promiscuus_M_contig5_14713_1, S_promiscuus_M_contig89_18613_1, S_promiscuus_M_contig49_14138_1, S_promiscuus_M_contig35_10916_1, S_promiscuus_M_contig13_2300_1, S_promiscuus_M_contig89_18621_1, S_promiscuus_M_contig6_16542_1, S_promiscuus_M_contig9_19033_1, S_promiscuus_M_contig10_1097_1, S_promiscuus_M_contig10_897_1, S_promiscuus_M_contig19_4406_1, S_promiscuus_M_contig23_6881_1, S_promiscuus_M_contig39_11782_1, S_promiscuus_M_contig31_10046_1, S_promiscuus_M_contig10_1031_1, S_promiscuus_M_contig39_11942_1, S_promiscuus_M_contig35_10902_1, S_promiscuus_M_contig14_2863_1, S_promiscuus_M_contig74_17710_1